# L484_011281 targets

Organism: Morus notabilis
Source: PlantRegMap
Method: promoter motif matches that lie in conserved elements or pass the FunTFBS conservation filter

Targets with a functional binding site (FunTFBS) (2):
L484_008282, L484_023018

Targets with a motif in a conserved element (84):
hypothetical, L484_000754, L484_000861, L484_000872, L484_000876, L484_002081, L484_002291, L484_002370, L484_002420, L484_002530, L484_002821, L484_003327, L484_003639, L484_003789, L484_003887, L484_004074, L484_004262, L484_004484, L484_004547, L484_004920, L484_005722, L484_005918, L484_005921, L484_006499, L484_007762,
L484_008921, L484_008931, L484_009130, L484_009411, L484_009625, L484_009796, L484_010018, L484_010275, L484_011173, L484_011199, L484_011236, L484_011635, L484_011917, L484_011938, L484_012112, L484_012452, L484_012456, L484_012932, L484_012987, L484_013001, L484_013569, L484_013989, L484_014113, L484_014114, L484_014542,
L484_015819, L484_016259, L484_016835, L484_017912, L484_017953, L484_018150, L484_018430, L484_019521, L484_019798, L484_020056, L484_020290, L484_020488, L484_020800, L484_020968, L484_021084, L484_021375, L484_021462, L484_021911, L484_023128, L484_023333, L484_023356, L484_023515, L484_023516, L484_023845, L484_024066,
L484_024792, L484_025073, L484_025415, L484_026660, L484_026682, L484_027527, L484_027765, L484_027958, Protein
